L-methionine biosynthesis via de novo pathway in Nibribacter ruber

Class: Amino-acid biosynthesis. Proteins placed by automatic annotation (unreviewed entries).

Sub-pathway: L-homocysteine from O-succinyl-L-homoserine
Step 1 of 1. Genes: metZ (GU926_08700, A0A6P1P1M8)
  O-succinyl-L-homoserine + hydrogen sulfide = L-homocysteine + succinate [RHEA:27826]

Sub-pathway: L-homoserine from L-aspartate
Step 1 of 3: aspartate kinase (EC 2.7.2.4). Genes: GU926_04265 (A0A6P1NY80), GU926_07505 (A0A6P1NYX9)
  L-aspartate + ATP = 4-phospho-L-aspartate + ADP [RHEA:23776]
Step 2 of 3: aspartate-semialdehyde dehydrogenase (EC 1.2.1.11). Genes: asd (GU926_14890, A0A6P1P2L1)
  L-aspartate 4-semialdehyde + phosphate + NADP(+) = 4-phospho-L-aspartate + NADPH + H(+) [RHEA:24284]
Step 3 of 3: homoserine dehydrogenase (EC 1.1.1.3). Genes: GU926_04275 (A0A6P1P068)
  L-homoserine + NADP(+) = L-aspartate 4-semialdehyde + NADPH + H(+) [RHEA:15761]

Sub-pathway: L-methionine from L-homocysteine (MetH route)
Step 1 of 1: methionine synthase (EC 2.1.1.13). Genes: metH (GU926_08875, A0A6P1NYQ6)
  (6S)-5-methyl-5,6,7,8-tetrahydrofolate + L-homocysteine = (6S)-5,6,7,8-tetrahydrofolate + L-methionine [RHEA:11172]

Sub-pathway: O-acetyl-L-homoserine from L-homoserine
Step 1 of 1: homoserine O-acetyltransferase (EC 2.3.1.31). Genes: metX (GU926_04280, A0A6P1NWJ1), metX (GU926_08710, A0A6P1NYN6)
  L-homoserine + acetyl-CoA = O-acetyl-L-homoserine + CoA [RHEA:13701]
